Pathway: Naphthalene degradation - Sinorhizobium sp. CCBAU 05631
KEGG pathway sino00626
Organism: Sinorhizobium sp. CCBAU 05631 (Prokaryotes > Bacteria > Alphaproteobacteria > Sinorhizobium)
Projected from a reference pathway through KEGG orthologs, so not all of it need apply to this organism.
Class: Metabolism > Xenobiotics biodegradation and metabolism

Reactions
- 1-Hydroxymethylnaphthalene => 1-Naphthaldehyde. 1-Hydroxymethylnaphthalene + NAD+ <=> 1-Naphthaldehyde + NADH + H+ (R06917, EC 1.1.1.1). Catalysed by S-(hydroxymethyl)glutathione dehydrogenase / alcohol dehydrogenase: SS05631_c11660, SS05631_c38610, SS05631_c04040; alcohol dehydrogenase, propanol-preferring: SS05631_c20840, SS05631_a43920, SS05631_c04660.
- (2-Naphthyl)methanol => 2-Naphthaldehyde. (2-Naphthyl)methanol + NAD+ <=> 2-Naphthaldehyde + NADH + H+ (R06927, EC 1.1.1.1). Catalysed by S-(hydroxymethyl)glutathione dehydrogenase / alcohol dehydrogenase: SS05631_c11660, SS05631_c38610, SS05631_c04040; alcohol dehydrogenase, propanol-preferring: SS05631_c20840, SS05631_a43920, SS05631_c04660.
